Mcoln1
Organism: Mus musculus (translated from human by orthology)
Identifier: Q99J21
Protein name: Mucolipin-1

Regulation collected from pathway and interaction resources:
Mcoln2 (Mucolipin-2) activates Mcoln1 [HINT, TRIP; PMID 33961781, 35271311, 16606612, 19557826, 19885840, 20736310]
Mcoln3 (Mucolipin-3) activates Mcoln1 [TRIP; PMID 19522758, 19557826, 19885840, 20736310, 23469151]
Prkaca (cAMP-dependent protein kinase catalytic subunit alpha) inhibits Mcoln1 [PhosphoSite, SIGNOR, TRIP, iPTMnet; PMID 17988215]
Foxp3 (Forkhead box protein P3) regulates transcription of Mcoln1 [HTRIdb; PMID 20554955]
Phosphorylation at Ser557 by Prkaca [PhosphoSite, SIGNOR; PMID 17988215]
Phosphorylation at Ser559 by Prkaca [PhosphoSite, SIGNOR; PMID 17988215]
Binding partners, no direction known: Mcoln1 [HINT, IntAct; PMID 29019983, 30305615, 34171299]; Slc35e1 [HPRD, SPIKE, TRIP; PMID 16169070]; Trim27 [HPRD, SPIKE; PMID 16169070, 16713569]